RNA biosynthesis > transcriptional regulation > Homeobox  transcription factor superfamily > transcription factor (HD-ZIP IV)
Aquilegia oxysepala, MapMan bin assignment (PLAZA 5.0)

Identifier: 15.5.3.3
Parent bin: RNA biosynthesis > transcriptional regulation > Homeobox  transcription factor superfamily

Genes assigned to this bin (10):
Aqoxy3G00008, Aqoxy3G04003, Aqoxy4G01963, Aqoxy7G00410, Aqoxy3G02204, Aqoxy1G03663, Aqoxy3G04004, Aqoxy5G03791, Aqoxy1G03664, Aqoxy7G01597
